Psolitum (Penicillium-GEMs): 3-phosphoinositide degradation
Organism: Penicillium solitum
4 reactions and 4 genes.
The model file names no subsystems; reactions are grouped by the subsystem or pathway that their identifiers have in BiGG, VMH, KEGG or MetaCyc, so a group may be only a fragment of its pathway.

1. no name ENZRXNT9-772 (PHOSPHATIDYLINOSITOL-BISPHOSPHATASE-RXN)
   a 1-phosphatidyl-1D-myo-inositol 4,5-bisphosphate + H2O → a 1-phosphatidyl-1D-myo-inositol 4-phosphate + phosphate  (CCO-CYTOSOL)
   Genes: PENSP10T00000008107

2. no name ENZRXN-17113 (RXN-10961)
   H2O + a 1-phosphatidyl-1D-myo-inositol 4-phosphate → an L-1-phosphatidyl-inositol + phosphate  (CCO-CYTOSOL)
   Genes: PENSP10T00000008391

3. no name ENZRXN-17058 (RXN-10947)
   H2O + a 1-phosphatidyl-1D-myo-inositol 3,4-bisphosphate → phosphate + a 1-phosphatidyl-1D-myo-inositol 4-phosphate  (CCO-CYTOSOL)
   Genes: PENSP10T00000004908

4. no name ENZRXN-17105 (PHOSPHATIDYLINOSITOL-3-PHOSPHATASE-RXN)
   H2O + a 1-phosphatidyl-1D-myo-inositol 3-phosphate → an L-1-phosphatidyl-inositol + phosphate  (CCO-CYTOSOL)
   Genes: PENSP10T00000006921

Genes: PENSP10T00000008107, PENSP10T00000008391, PENSP10T00000004908, PENSP10T00000006921